A KEGG organism pathway
Organism: Rhodococcus opacus PD630 (Prokaryotes > Bacteria > Actinomycetota > Rhodococcus)
The steps and any description are KEGG's general ones. This genome's genes are matched to them by orthology.

Reaction sequence 1 (genes listed for only part of it)
1) D-Glucose 1-phosphate => UDP-glucose. UTP + D-Glucose 1-phosphate <=> Diphosphate + UDP-glucose (R00289, EC 2.7.7.9). Catalysed by UTP--glucose-1-phosphate uridylyltransferase: Pd630_LPD02233.
2) UDP-glucose => Amylose. UDP-glucose + Amylose <=> UDP + Amylose (R00292, EC 2.4.1.11). Catalysed by glycogen synthase: Pd630_LPD03124.
3) From the substrate of step 1: D-Glucose 1-phosphate => ADP-glucose. ATP + D-Glucose 1-phosphate <=> Diphosphate + ADP-glucose (R00948, EC 2.7.7.27). Catalysed by glucose-1-phosphate adenylyltransferase: Pd630_LPD02612.
4) ADP-glucose => Amylose. Reaction R02421. No gene is listed for this step.
5) Amylose <=> Starch (R02110, EC 2.4.1.18). Catalysed by 1,4-alpha-glucan branching enzyme: Pd630_LPD05573; 1,4-alpha-glucan branching enzyme: Pd630_LPD03125.

Reaction sequence 2 (genes listed for only part of it)
1) D-Glucose 1-phosphate => ADP-glucose. Reaction R00948 (Pd630_LPD02612), as in step 3 of reaction sequence 1.
2) ADP-glucose => Amylose. Reaction R02421. No gene is listed for this step.
3) Amylose => Starch. Reaction R02110 (Pd630_LPD05573, Pd630_LPD03125), as in step 5 of reaction sequence 1.
4) Starch => Maltodextrin. Starch + n H2O <=> (n+1) Maltodextrin (R11261, EC 3.2.1.68). Catalysed by isoamylase: Pd630_LPD03115, Pd630_LPD05150.
5) Maltodextrin <=> 1-alpha-D-[(1->4)-alpha-D-Glucosyl](n-1)-alpha-D-glucopyranoside (R01824, EC 5.4.99.15). Catalysed by (1->4)-alpha-D-glucan 1-alpha-D-glucosylmutase: Pd630_LPD05151.
6) 1-alpha-D-[(1->4)-alpha-D-Glucosyl](n-1)-alpha-D-glucopyranoside => alpha,alpha-Trehalose. 1-alpha-D-[(1->4)-alpha-D-Glucosyl](n-1)-alpha-D-glucopyranoside + H2O <=> alpha,alpha-Trehalose + Maltodextrin (R11256, EC 3.2.1.141). Catalysed by maltooligosyltrehalose trehalohydrolase: Pd630_LPD05156.

Reaction sequence 3
1) Starch => D-Glucose 1-phosphate. Starch + Orthophosphate <=> Amylose + D-Glucose 1-phosphate (R02111, EC 2.4.1.1). Catalysed by glycogen phosphorylase: Pd630_LPD05571; 4-alpha-glucanotransferase: Pd630_LPD01341.
2) D-Glucose 1-phosphate <=> D-Glucose 6-phosphate (R08639, EC 5.4.2.2). Catalysed by phosphoglucomutase: Pd630_LPD03080.

Further reactions
* D-Glucose 1-phosphate => CDP-glucose. CTP + D-Glucose 1-phosphate <=> Diphosphate + CDP-glucose (R00956, EC 2.7.7.33). Catalysed by glucose-1-phosphate cytidylyltransferase: Pd630_LPD02363.
* D-Glucose => D-Glucose 6-phosphate. ATP + D-Glucose <=> ADP + D-Glucose 6-phosphate (R00299, EC 2.7.1.2). Catalysed by glucokinase: Pd630_LPD00703, Pd630_LPD01708, Pd630_LPD05212, Pd630_LPD05478.
* alpha,alpha-Trehalose => D-Glucose. alpha,alpha-Trehalose + H2O <=> 2 D-Glucose (R00010, EC 3.2.1.28). Catalysed by alpha,alpha-trehalase: Pd630_LPD04054; alpha,alpha-trehalase: Pd630_LPD01230, Pd630_LPD05377.
* alpha,alpha-Trehalose => D-Glucose + beta-D-Glucose 1-phosphate. alpha,alpha-Trehalose + Orthophosphate <=> D-Glucose + beta-D-Glucose 1-phosphate (R02727, EC 2.4.1.64). Catalysed by alpha,alpha-trehalose phosphorylase: Pd630_LPD02000.
* D-Glucose 6-phosphate <=> D-Fructose 6-phosphate (R00771, EC 5.3.1.9). Catalysed by glucose-6-phosphate isomerase: Pd630_LPD02164.
* UDP-glucose + D-Glucose 6-phosphate => alpha,alpha'-Trehalose 6-phosphate. UDP-glucose + alpha-D-Glucose 6-phosphate <=> UDP + alpha,alpha'-Trehalose 6-phosphate (R02737, EC 2.4.1.15). Catalysed by trehalose 6-phosphate synthase: Pd630_LPD01214, Pd630_LPD04099.
* alpha,alpha-Trehalose => alpha,alpha'-Trehalose 6-phosphate. alpha,alpha-Trehalose + Protein N(pi)-phospho-L-histidine <=> alpha,alpha'-Trehalose 6-phosphate + Protein histidine (R02780, EC 2.7.1.201). Catalysed by sugar PTS system EIIA component: Pd630_LPD05690.
* D-Glucose 1-phosphate + ADP-glucose => alpha-Maltose 1-phosphate. ADP-glucose + D-Glucose 1-phosphate <=> ADP + alpha-Maltose 1-phosphate (R11530, EC 2.4.1.342). Catalysed by alpha-maltose-1-phosphate synthase: Pd630_LPD02611.
* alpha-Maltose 1-phosphate => Amylose. alpha-Maltose 1-phosphate + Amylose(n) <=> Orthophosphate + Amylose(n+2) (R09994, EC 2.4.99.16). Catalysed by starch synthase (maltosyl-transferring): Pd630_LPD05572.
* Cellobiose => D-Glucose. Cellobiose + H2O <=> 2 D-Glucose (R00306, EC 3.2.1.21). Catalysed by beta-glucosidase: Pd630_LPD07216; beta-glucosidase: Pd630_LPD05127.
* Cellodextrin => Cellobiose + D-Glucose. Cellodextrin + (n-2) H2O <=> (n-2) D-Glucose + Cellobiose (R02887, EC 3.2.1.21). Catalysed by beta-glucosidase: Pd630_LPD07216; beta-glucosidase: Pd630_LPD05127.
* Starch <=> Dextrin + Maltose (R02112, EC 3.2.1.1). Catalysed by maltose alpha-D-glucosyltransferase / alpha-amylase: Pd630_LPD02680.
* Maltose => D-Glucose. Maltose + H2O <=> 2 D-Glucose (R00028, EC 3.2.1.20). Catalysed by alpha-glucosidase: Pd630_LPD00675, Pd630_LPD05508.
* Maltose <=> alpha,alpha-Trehalose (R01557, EC 5.4.99.16). Catalysed by maltose alpha-D-glucosyltransferase / alpha-amylase: Pd630_LPD02680.
* Maltose => Maltose 6'-phosphate. Protein N(pi)-phospho-L-histidine + Maltose <=> Protein histidine + Maltose 6'-phosphate (R04111, EC 2.7.1.208). Catalysed by sugar PTS system EIIA component: Pd630_LPD05690.
* Maltose => D-Glucose + Amylose. Amylose + n D-Glucose <=> n Maltose (R05196, EC 2.4.1.25). Catalysed by 4-alpha-glucanotransferase: Pd630_LPD01341.
* Maltose => alpha-Maltose 1-phosphate. ATP + Maltose <=> ADP + alpha-Maltose 1-phosphate (R09945, EC 2.7.1.175). Catalysed by maltokinase: Pd630_LPD02681.
* Maltodextrin => Maltose. Maltodextrin + H2O <=> Maltose (R11262, EC 3.2.1.1). Catalysed by maltose alpha-D-glucosyltransferase / alpha-amylase: Pd630_LPD02680.
* Sucrose => D-Glucose + D-Fructose. Sucrose + H2O <=> D-Fructose + D-Glucose (R00801, EC 3.2.1.20). Catalysed by alpha-glucosidase: Pd630_LPD00675, Pd630_LPD05508.
* D-Fructose => D-Fructose 6-phosphate. ATP + D-Fructose <=> ADP + D-Fructose 6-phosphate (R00760, EC 2.7.1.4). Catalysed by fructokinase: Pd630_LPD06971.
* beta-D-Glucoside => D-Glucose. beta-D-Glucoside + H2O <=> D-Glucose + ROH (R03527, EC 3.2.1.21). Catalysed by beta-glucosidase: Pd630_LPD07216; beta-glucosidase: Pd630_LPD05127.

Compounds on the reference map, across all species
UDP-glucose; D-Glucose; D-Fructose 6-phosphate; Sucrose; D-Glucose 6-phosphate; D-Fructose; D-Glucose 1-phosphate; Cellobiose; Maltose; Isomaltose; Starch; Dextran; GDP-glucose; ADP-glucose; CDP-glucose; beta-D-Glucose 1-phosphate; alpha,alpha'-Trehalose 6-phosphate; Amylose; Dextrin; Cellulose; beta-D-Glucoside; 1,3-beta-D-Glucan; Cyclomaltodextrin; alpha,alpha-Trehalose; alpha-D-Glucose 1,6-bisphosphate; Levanbiose; Cellodextrin; Maltodextrin; Sucrose 6'-phosphate; Maltose 6'-phosphate; (2,1-beta-D-Fructosyl)n; 6-Phospho-beta-D-glucosyl-(1,4)-D-glucose; 3-Ketosucrose; Levan; 1-alpha-D-[(1->4)-alpha-D-Glucosyl](n-1)-alpha-D-glucopyranoside; Sucrose 6-phosphate; alpha-Maltose 1-phosphate

This pathway is Starch and sucrose metabolism - Rhodococcus opacus PD630.
KEGG pathway roa00500
Class: Metabolism > Carbohydrate metabolism

Modules complete in this genome
* Glycogen biosynthesis, glucose-1P => glycogen/starch (M00854)

Related pathways
* Glycolysis / Gluconeogenesis; Amino sugar and nucleotide sugar metabolism
